Threonine biosynthesis in alpha proteobacterium HIMB5

Genome GCA_000299095.1 (Alphaproteobacteria); 2 of 3 orthologous groups present.

- SrkA, Homoserine kinase (COG2334; EC 2.7.1.39): HIMB5_00001260 (AFS46899.1, 322 aa)
  L-homoserine + ATP = O-phospho-L-homoserine + ADP + H(+)
- ThrC, Threonine synthase (COG0498; EC 4.2.3.1): HIMB5_00001230 (AFS46896.1, 460 aa)
  O-phospho-L-homoserine + H2O = L-threonine + phosphate
Not found in this genome: ThrB (COG0083)
